A KEGG organism pathway
Organism: Rhodoferax mekongensis (Prokaryotes > Bacteria > Betaproteobacteria > Rhodoferax)
The steps and any description are KEGG's general ones. This genome's genes are matched to them by orthology.

[Reaction sequence 1 (genes listed for only part of it)]
1) L-Tyrosine <=> 3-(4-Hydroxyphenyl)pyruvate. L-Tyrosine + 2-Oxoglutarate <=> 3-(4-Hydroxyphenyl)pyruvate + L-Glutamate (R00734, EC 2.6.1.57, 2.6.1.9). Catalysed by histidinol-phosphate aminotransferase: hisC (RAN89_07190); aromatic-amino-acid transaminase: RAN89_10720.
2) 3-(4-Hydroxyphenyl)pyruvate => Homogentisate. 3-(4-Hydroxyphenyl)pyruvate + Oxygen <=> Homogentisate + CO2 (R02521, EC 1.13.11.27). Catalysed by 4-hydroxyphenylpyruvate dioxygenase: hppD (RAN89_13165), RAN89_14720.
3) Homogentisate => 4-Maleylacetoacetate. Reaction R02519. No gene is listed for this step.
4) 4-Maleylacetoacetate <=> 4-Fumarylacetoacetate (R03181, EC 5.2.1.2). Catalysed by maleylacetoacetate isomerase: maiA (RAN89_12935).
5) 4-Fumarylacetoacetate => Acetoacetate + Fumarate. Acetoacetate + Fumarate <=> 4-Fumarylacetoacetate + H2O (R01364, EC 3.7.1.2). Catalysed by fumarylacetoacetase: fahA (RAN89_13155); fumarylacetoacetate (FAA) hydrolase: RAN89_01045.

[Further reactions]
- 2-Hydroxy-5-carboxymethylmuconate semialdehyde <=> 5-Carboxymethyl-2-hydroxymuconate. 2-Hydroxy-5-carboxymethylmuconate semialdehyde + NAD+ + H2O <=> 5-Carboxymethyl-2-hydroxymuconate + NADH + H+ (R04418, EC 1.1.1.312). Catalysed by 2-hydroxy-4-carboxymuconate semialdehyde hemiacetal dehydrogenase: RAN89_04815.
- 5-Carboxymethyl-2-hydroxymuconate <=> 5-Carboxy-2-oxohept-3-enedioate (R04379, EC 5.3.3.10). Catalysed by 5-carboxymethyl-2-hydroxymuconate isomerase: RAN89_03460.
- 3-Fumarylpyruvate => Pyruvate + Fumarate. 3-Fumarylpyruvate + H2O <=> Fumarate + Pyruvate (R01085, EC 3.7.1.20). Catalysed by fumarylpyruvate hydrolase: RAN89_12945.
- 2-Hydroxy-5-carboxymethylmuconate semialdehyde <=> 5-Carboxymethyl-2-hydroxymuconate. 2-Hydroxy-5-carboxymethylmuconate semialdehyde + NADP+ + H2O <=> 5-Carboxymethyl-2-hydroxymuconate + NADPH + H+ (R04419, EC 1.1.1.312). Catalysed by 2-hydroxy-4-carboxymuconate semialdehyde hemiacetal dehydrogenase: RAN89_04815.
- Succinate semialdehyde => Succinate. Succinate semialdehyde + NAD+ + H2O <=> Succinate + NADH + H+ (R00713, EC 1.2.1.16). Catalysed by succinate-semialdehyde dehydrogenase / glutarate-semialdehyde dehydrogenase: RAN89_14635.
- Succinate semialdehyde => Succinate. Succinate semialdehyde + NADP+ + H2O <=> Succinate + NADPH + H+ (R00714, EC 1.2.1.16, 1.2.1.79). Catalysed by succinate-semialdehyde dehydrogenase / glutarate-semialdehyde dehydrogenase: RAN89_14635.
- 3,4-Dihydroxyphenylethyleneglycol <=> 3,4-Dihydroxymandelaldehyde. 3,4-Dihydroxyphenylethyleneglycol + NAD+ <=> 3,4-Dihydroxymandelaldehyde + NADH + H+ (R04880, EC 1.1.1.1). Catalysed by S-(hydroxymethyl)glutathione dehydrogenase / alcohol dehydrogenase: RAN89_04450; alcohol dehydrogenase, propanol-preferring: RAN89_15070.

Name of this pathway: Tyrosine metabolism - Rhodoferax mekongensis
KEGG pathway rmk00350
Class: Metabolism > Amino acid metabolism
